A KEGG organism pathway
Organism: Sideroxyarcus emersonii (Prokaryotes > Bacteria > Betaproteobacteria > Sideroxyarcus)
Genes are placed on KEGG's reference pathway by orthology. The organism may not use every step.

## Genes
MIZ01_1008: hemolysin secretion protein D, chromosomal [K11003]
MIZ01_1005: vitamin B12 import ATP-binding protein BtuD [K11004]
MIZ01_1009: outer membrane protein TolC [K12340]
MIZ01_2651: outer membrane protein TolC [K12340]

This pathway is Pertussis - Sideroxyarcus emersonii.
KEGG pathway seme05133
Class: Human Diseases > Infectious disease: bacterial
